EMBL GEMs Hymenobacter gelipurpurascens DSM 11116: Lysine biosynthesis
Organism: Hymenobacter gelipurpurascens DSM 11116
3 reactions and 2 genes.
The model file names no subsystems; reactions are grouped by the subsystem or pathway that their identifiers have in BiGG, VMH, KEGG or MetaCyc, so a group may be only a fragment of its pathway.

- Acetyl-CoA + H2O + 2,3,4,5-Tetrahydrodipicolinate → CoA + N-Acetyl-L-2-amino-6-oxopimelate in the cytosol. L-2,3,4,5-tetrahydrodipicolinate N2-acetyltransferase (EC 2.3.1.89), encoded by WP_088843372.1.
- L-Glutamate + N-Acetyl-L-2-amino-6-oxopimelate ⇌ 2-Oxoglutarate + N6-Acetyl-LL-2,6-diaminoheptanedioate in the cytosol. E N-acetyl-L,L-diaminopimelate aminotransferase (EC 2.6.1.-), encoded by WP_088841684.1.
- H2O + N6-Acetyl-LL-2,6-diaminoheptanedioate ⇌ LL-2,6-Diaminoheptanedioate + Acetate in the cytosol. N-acetyl-L,L-diaminopimelate deacetylase (EC 3.5.1.47), no gene assigned.

Genes: WP_088841684.1, WP_088843372.1